# Glycosaminoglycan biosynthesis - chondroitin sulfate / dermatan sulfate - Scyliorhinus torazame (cloudy catshark)
KEGG pathway stoz00532
Organism: Scyliorhinus torazame (cloudy catshark) (Eukaryotes > Animals > other Vertebrates > Cartilaginous fishes)
The steps and any description are KEGG's general ones. This genome's genes are matched to them by orthology.
Only part of this genome's gene assignments is listed here.
Class: Metabolism > Glycan biosynthesis and metabolism

Glycosaminoglycans (GAGs) are linear polysaccharide chains consisting of repeating disaccharide units and form proteglycans by covalently attaching to their core proteins. Chondroitin sulfate (CS) is a glycosaminoglycan with the disaccharide unit of beta-D-galactosamine (GalNAc) and beta-D-glucuronic acid (GlcA), and often modified with ester-linked sulfate at certain positions. Dermatan sulfate (DS) is a modified form of CS, in which a portion of D-glucuronate residues is epimerized to L-iduronates (IdoA). CS and DS are linked to serine residues in core proteins via a linkage tetrasaccharide formed by the transfer of xylose and three more residues. The assembly process of CS is initiated by transferring GalNAc residue to the linkage tetrasaccharide. The polymerization is catalyzed by bifunctional enzymes (chondroitin synthases) possessing both beta 1,3 glucuronosyltransferase and beta 1,4 N-acetylgalactosaminyltransferase activities. Chondroitin polymerization also requires the action of the chondroitin polymerizing factor. There are various O-sulfation patterns in CS and DS, where 4-O sulfation and 6-O sulfation of GalNAc and 2-O-sulfation of the uronic acids (GlcA / IdoA) are mainly found.

Genes:
  chst11 (140396400): chondroitin 4-sulfotransferase 11 [K01017; EC 2.8.2.5]
